Organism: Schaalia canis. Proteins placed by automatic annotation (unreviewed entries).

Sub-pathway: 5-phospho-alpha-D-ribose 1-diphosphate from D-ribose 5-phosphate (route I)
Step 1 of 1: ribose-phosphate diphosphokinase (EC 2.7.6.1). Genes: prs (EII11_09450, A0A3P1SEA4)
  D-ribose 5-phosphate + ATP = 5-phospho-alpha-D-ribose 1-diphosphate + AMP + H(+) [RHEA:15609]

Pathway: 5-phospho-alpha-D-ribose 1-diphosphate biosynthesis (metabolic intermediate biosynthesis) in Schaalia canis.
